# Photosynthesis > photophosphorylation > photosystem II > PS-II complex > oxygen-evolving center (OEC) extrinsic components

Organism: Lupinus albus
Source: MapMan bin assignment (PLAZA 5.0)

Photosynthesis > photophosphorylation > photosystem II > PS-II complex > oxygen-evolving center (OEC) extrinsic components > component OEC33/PsbO (4):
Lalb_Chr05g0213071, Lalb_Chr05g0227331, Lalb_Chr09g0333661, Lalb_Chr16g0388491

Photosynthesis > photophosphorylation > photosystem II > PS-II complex > oxygen-evolving center (OEC) extrinsic components > component OEC23/PsbP (3):
- Lalb_Chr10g0106481
- Lalb_Chr17g0348121
- Lalb_Chr04g0249011

Photosynthesis > photophosphorylation > photosystem II > PS-II complex > oxygen-evolving center (OEC) extrinsic components > component OEC16/PsbQ (2):
- Lalb_Chr07g0195561
- Lalb_Chr13g0290461

Identifier: 1.1.1.2.2
Parent bin: Photosynthesis > photophosphorylation > photosystem II > PS-II complex
Child terms with annotated genes: Photosynthesis > photophosphorylation > photosystem II > PS-II complex > oxygen-evolving center (OEC) extrinsic components > component OEC33/PsbO (4); Photosynthesis > photophosphorylation > photosystem II > PS-II complex > oxygen-evolving center (OEC) extrinsic components > component OEC23/PsbP (3); Photosynthesis > photophosphorylation > photosystem II > PS-II complex > oxygen-evolving center (OEC) extrinsic components > component OEC16/PsbQ (2)
